Organism: Geomicrobium halophilum. Proteins placed by automatic annotation (unreviewed entries).

Sub-pathway: XMP from xanthine
Step 1 of 1: xanthine phosphoribosyltransferase (EC 2.4.2.22). Genes: xpt (HNR44_000908, A0A841PJQ4)
  XMP + diphosphate = xanthine + 5-phospho-alpha-D-ribose 1-diphosphate [RHEA:10800]

Pathway: XMP biosynthesis via salvage pathway (purine metabolism) in Geomicrobium halophilum.
